Tricarboxylic acid cycle in Cryptococcus amylolentus CBS 6039

Class: Carbohydrate metabolism. Proteins placed by automatic annotation (unreviewed entries).

Sub-pathway: succinate from succinyl-CoA (ligase route)
Step 1 of 1: succinate--CoA ligase (ADP-forming) (EC 6.2.1.5). Genes: L202_01064 (A0A1E3I2B5), L202_01679 (A0A1E3I4P7)
  succinate + ATP + CoA = succinyl-CoA + ADP + phosphate [RHEA:17661]

Sub-pathway: fumarate from succinate (eukaryal route)
Step 1 of 1: succinate dehydrogenase (EC 1.3.5.1). Genes: L202_08305 (A0A1E3H950), L202_01996 (A0A1E3HZ06)
  a quinone + succinate = fumarate + a quinol [RHEA:40523]

Not placed at a step:
Other members. Genes: L202_01064 (A0A1E3I4P2)
